Novobiocin biosynthesis - Pseudomonas poae
KEGG pathway ppz00401
Organism: Pseudomonas poae (Prokaryotes > Bacteria > other Gammaproteobacteria > Pseudomonas)
Projected from a reference pathway through KEGG orthologs, so not all of it need apply to this organism.
Class: Metabolism > Biosynthesis of other secondary metabolites

Reactions:
* L-Tyrosine <=> 3-(4-Hydroxyphenyl)pyruvate. L-Tyrosine + 2-Oxoglutarate <=> 3-(4-Hydroxyphenyl)pyruvate + L-Glutamate (R00734, EC 2.6.1.1, 2.6.1.57, 2.6.1.9). Catalysed by aspartate aminotransferase: H045_13230; histidinol-phosphate aminotransferase: H045_01255, H045_04635, H045_16355; aromatic-amino-acid transaminase: H045_12265.
* Prephenate => 3-(4-Hydroxyphenyl)pyruvate. Prephenate + NAD+ <=> 3-(4-Hydroxyphenyl)pyruvate + CO2 + NADH + H+ (R01728, EC 1.3.1.12). Catalysed by cyclohexadieny/prephenate dehydrogenase / 3-phosphoshikimate 1-carboxyvinyltransferase: H045_04640.
